Protein homeostasis > ubiquitin-proteasome system > ubiquitin-fold protein conjugation > RUB/NEDD8 conjugation (neddylation) > RUB activating E1 heterodimer > large component ECR1
Triticum aestivum, MapMan bin assignment (PLAZA 5.0)

Identifier: 19.2.2.3.2.1
Parent bin: Protein homeostasis > ubiquitin-proteasome system > ubiquitin-fold protein conjugation > RUB/NEDD8 conjugation (neddylation) > RUB activating E1 heterodimer

Genes assigned to this bin (3):
- LOC123078164 (NEDD8-activating enzyme E1 catalytic subunit)
- LOC123061091 (NEDD8-activating enzyme E1 catalytic subunit)
- LOC123069678 (NEDD8-activating enzyme E1 catalytic subunit)
